Pathway: Protein export - Acetobacter aceti
KEGG pathway aace03060
Organism: Acetobacter aceti (Prokaryotes > Bacteria > Alphaproteobacteria > Acetobacter)
Genes are placed on KEGG's reference pathway by orthology. The organism may not use every step.
Class: Genetic Information Processing > Folding, sorting and degradation

Genes
- A0U92_00940: preprotein translocase subunit SecY [K03076]
- A0U92_13390: preprotein translocase subunit SecE [K03073]
- A0U92_04995: preprotein translocase subunit SecG [K03075]
- A0U92_07580: preprotein translocase subunit SecD [K03072]
- A0U92_07575: preprotein translocase subunit SecF [K03074]
- A0U92_08745: preprotein translocase subunit YajC [K03210]
- A0U92_12115: membrane protein insertase YidC [K03217]
- A0U92_04950: preprotein translocase subunit SecA [K03070; EC 7.4.2.8]
- A0U92_06820: protein-export chaperone SecB [K03071]
- A0U92_01595: preprotein translocase subunit SecB [K03071]
- A0U92_01695: signal recognition particle protein [K03106; EC 3.6.5.4]
- ffs (A0U92_09970): signal recognition particle sRNA small type [K01983]
- A0U92_10320: signal recognition particle-docking protein FtsY [K03110]
- A0U92_00775: preprotein translocase subunit TatA [K03116]
- A0U92_00030: preprotein translocase subunit TatB [K03117]
- A0U92_00035: preprotein translocase subunit TatC [K03118]
- A0U92_12215: S26 family signal peptidase [K03100; EC 3.4.21.89]
- A0U92_08340: signal peptidase II [K03101; EC 3.4.23.36]
